Pathway: Fatty acid biosynthesis - Oligella urethralis
KEGG pathway our00061
Organism: Oligella urethralis (Prokaryotes > Bacteria > Betaproteobacteria > Oligella)
The steps and any description are KEGG's general ones. This genome's genes are matched to them by orthology.
Class: Metabolism > Lipid metabolism

Fatty acid biosynthesis, elongation (module M00083, complete in this genome)
1. Acetyl-[acyl-carrier protein] + Malonyl-[acyl-carrier protein] => Acetoacetyl-[acp]. Acetyl-[acyl-carrier protein] + Malonyl-[acyl-carrier protein] <=> Acetoacetyl-[acp] + CO2 + Acyl-carrier protein (R04355, EC 2.3.1.179). Catalysed by 3-oxoacyl-[acyl-carrier-protein] synthase II: fabF (CEQ07_08940).
2. Acetoacetyl-[acp] <=> (3R)-3-Hydroxybutanoyl-[acyl-carrier protein]. (3R)-3-Hydroxybutanoyl-[acyl-carrier protein] + NADP+ <=> Acetoacetyl-[acp] + NADPH + H+ (R04533, EC 1.1.1.100). Catalysed by 3-oxoacyl-[acyl-carrier protein] reductase: fabG (CEQ07_08950), CEQ07_11060.
3. (3R)-3-Hydroxybutanoyl-[acyl-carrier protein] <=> But-2-enoyl-[acyl-carrier protein]. (3R)-3-Hydroxybutanoyl-[acyl-carrier protein] <=> But-2-enoyl-[acyl-carrier protein] + H2O (R04428, EC 4.2.1.59). Catalysed by 3-hydroxyacyl-[acyl-carrier-protein] dehydratase: fabZ (CEQ07_05895).
4. But-2-enoyl-[acyl-carrier protein] <=> Butyryl-[acp]. Butyryl-[acp] + NAD+ <=> But-2-enoyl-[acyl-carrier protein] + NADH + H+ (R04429, EC 1.3.1.9). Catalysed by enoyl-[acyl-carrier protein] reductase I: CEQ07_02455, CEQ07_10805. Alternatively: Butyryl-[acp] + NADP+ <=> But-2-enoyl-[acyl-carrier protein] + NADPH + H+ (R04430, EC 1.3.1.10). Catalysed by enoyl-[acyl-carrier protein] reductase I: CEQ07_02455, CEQ07_10805.
5. Butyryl-[acp] + Malonyl-[acyl-carrier protein] => 3-Oxohexanoyl-[acp]. Butyryl-[acp] + Malonyl-[acyl-carrier protein] <=> 3-Oxohexanoyl-[acp] + CO2 + Acyl-carrier protein (R04952, EC 2.3.1.179). Catalysed by 3-oxoacyl-[acyl-carrier-protein] synthase II: fabF.
6. 3-Oxohexanoyl-[acp] <=> (3R)-3-Hydroxyhexanoyl-[acyl-carrier protein]. (3R)-3-Hydroxyhexanoyl-[acyl-carrier protein] + NADP+ <=> 3-Oxohexanoyl-[acp] + NADPH + H+ (R04953, EC 1.1.1.100). Catalysed by 3-oxoacyl-[acyl-carrier protein] reductase: fabG, CEQ07_11060.
7. (3R)-3-Hydroxyhexanoyl-[acyl-carrier protein] <=> trans-Hex-2-enoyl-[acp]. (3R)-3-Hydroxyhexanoyl-[acyl-carrier protein] <=> trans-Hex-2-enoyl-[acp] + H2O (R04954, EC 4.2.1.59). Catalysed by 3-hydroxyacyl-[acyl-carrier-protein] dehydratase: fabZ.
8. trans-Hex-2-enoyl-[acp] <=> Hexanoyl-[acp]. Hexanoyl-[acp] + NAD+ <=> trans-Hex-2-enoyl-[acp] + NADH + H+ (R04955, EC 1.3.1.9). Catalysed by enoyl-[acyl-carrier protein] reductase I: CEQ07_02455, CEQ07_10805. Alternatively: Hexanoyl-[acp] + NADP+ <=> trans-Hex-2-enoyl-[acp] + NADPH + H+ (R04956, EC 1.3.1.10). Catalysed by enoyl-[acyl-carrier protein] reductase I: CEQ07_02455, CEQ07_10805.
9. Hexanoyl-[acp] + Malonyl-[acyl-carrier protein] => 3-Oxooctanoyl-[acp]. Hexanoyl-[acp] + Malonyl-[acyl-carrier protein] <=> 3-Oxooctanoyl-[acp] + CO2 + Acyl-carrier protein (R04957, EC 2.3.1.179). Catalysed by 3-oxoacyl-[acyl-carrier-protein] synthase II: fabF.
10. 3-Oxooctanoyl-[acp] <=> (3R)-3-Hydroxyoctanoyl-[acyl-carrier protein]. (3R)-3-Hydroxyoctanoyl-[acyl-carrier protein] + NADP+ <=> 3-Oxooctanoyl-[acp] + NADPH + H+ (R04536, EC 1.1.1.100). Catalysed by 3-oxoacyl-[acyl-carrier protein] reductase: fabG, CEQ07_11060.
11. (3R)-3-Hydroxyoctanoyl-[acyl-carrier protein] <=> trans-Oct-2-enoyl-[acp]. (3R)-3-Hydroxyoctanoyl-[acyl-carrier protein] <=> trans-Oct-2-enoyl-[acp] + H2O (R04537, EC 4.2.1.59). Catalysed by 3-hydroxyacyl-[acyl-carrier-protein] dehydratase: fabZ.
12. trans-Oct-2-enoyl-[acp] <=> Octanoyl-[acp]. Octanoyl-[acp] + NAD+ <=> trans-Oct-2-enoyl-[acp] + NADH + H+ (R04958, EC 1.3.1.9). Catalysed by enoyl-[acyl-carrier protein] reductase I: CEQ07_02455, CEQ07_10805. Alternatively: Octanoyl-[acp] + NADP+ <=> trans-Oct-2-enoyl-[acp] + NADPH + H+ (R04959, EC 1.3.1.10). Catalysed by enoyl-[acyl-carrier protein] reductase I: CEQ07_02455, CEQ07_10805.
13. Octanoyl-[acp] + Malonyl-[acyl-carrier protein] => 3-Oxodecanoyl-[acp]. Octanoyl-[acp] + Malonyl-[acyl-carrier protein] <=> 3-Oxodecanoyl-[acp] + CO2 + Acyl-carrier protein (R04960, EC 2.3.1.179). Catalysed by 3-oxoacyl-[acyl-carrier-protein] synthase II: fabF.
14. 3-Oxodecanoyl-[acp] <=> (3R)-3-Hydroxydecanoyl-[acyl-carrier protein]. (3R)-3-Hydroxydecanoyl-[acyl-carrier protein] + NADP+ <=> 3-Oxodecanoyl-[acp] + NADPH (R04534, EC 1.1.1.100). Catalysed by 3-oxoacyl-[acyl-carrier protein] reductase: fabG, CEQ07_11060.
15. (3R)-3-Hydroxydecanoyl-[acyl-carrier protein] <=> trans-Dec-2-enoyl-[acp]. (3R)-3-Hydroxydecanoyl-[acyl-carrier protein] <=> trans-Dec-2-enoyl-[acp] + H2O (R04535, EC 4.2.1.59). Catalysed by 3-hydroxyacyl-[acyl-carrier-protein] dehydratase: fabZ.
16. trans-Dec-2-enoyl-[acp] <=> Decanoyl-[acp]. Decanoyl-[acp] + NAD+ <=> trans-Dec-2-enoyl-[acp] + NADH + H+ (R04961, EC 1.3.1.9). Catalysed by enoyl-[acyl-carrier protein] reductase I: CEQ07_02455, CEQ07_10805. Alternatively: Decanoyl-[acp] + NADP+ <=> trans-Dec-2-enoyl-[acp] + NADPH + H+ (R04962, EC 1.3.1.10). Catalysed by enoyl-[acyl-carrier protein] reductase I: CEQ07_02455, CEQ07_10805.
17. Decanoyl-[acp] + Malonyl-[acyl-carrier protein] => 3-Oxododecanoyl-[acp]. Decanoyl-[acp] + Malonyl-[acyl-carrier protein] <=> 3-Oxododecanoyl-[acp] + CO2 + Acyl-carrier protein (R04963, EC 2.3.1.179). Catalysed by 3-oxoacyl-[acyl-carrier-protein] synthase II: fabF.
18. 3-Oxododecanoyl-[acp] <=> (3R)-3-Hydroxydodecanoyl-[acyl-carrier protein]. (3R)-3-Hydroxydodecanoyl-[acyl-carrier protein] + NADP+ <=> 3-Oxododecanoyl-[acp] + NADPH + H+ (R04964, EC 1.1.1.100). Catalysed by 3-oxoacyl-[acyl-carrier protein] reductase: fabG, CEQ07_11060.
19. (3R)-3-Hydroxydodecanoyl-[acyl-carrier protein] <=> trans-Dodec-2-enoyl-[acp]. (3R)-3-Hydroxydodecanoyl-[acyl-carrier protein] <=> trans-Dodec-2-enoyl-[acp] + H2O (R04965, EC 4.2.1.59). Catalysed by 3-hydroxyacyl-[acyl-carrier-protein] dehydratase: fabZ.
20. trans-Dodec-2-enoyl-[acp] <=> Dodecanoyl-[acyl-carrier protein]. Dodecanoyl-[acyl-carrier protein] + NAD+ <=> trans-Dodec-2-enoyl-[acp] + NADH + H+ (R04724, EC 1.3.1.9). Catalysed by enoyl-[acyl-carrier protein] reductase I: CEQ07_02455, CEQ07_10805. Alternatively: Dodecanoyl-[acyl-carrier protein] + NADP+ <=> trans-Dodec-2-enoyl-[acp] + NADPH + H+ (R04725, EC 1.3.1.10). Catalysed by enoyl-[acyl-carrier protein] reductase I: CEQ07_02455, CEQ07_10805.
21. Dodecanoyl-[acyl-carrier protein] + Malonyl-[acyl-carrier protein] => 3-Oxotetradecanoyl-[acp]. Dodecanoyl-[acyl-carrier protein] + Malonyl-[acyl-carrier protein] <=> 3-Oxotetradecanoyl-[acp] + CO2 + Acyl-carrier protein (R04726, EC 2.3.1.179). Catalysed by 3-oxoacyl-[acyl-carrier-protein] synthase II: fabF.
22. 3-Oxotetradecanoyl-[acp] <=> (3R)-3-Hydroxytetradecanoyl-[acyl-carrier protein]. (3R)-3-Hydroxytetradecanoyl-[acyl-carrier protein] + NADP+ <=> 3-Oxotetradecanoyl-[acp] + NADPH + H+ (R04566, EC 1.1.1.100). Catalysed by 3-oxoacyl-[acyl-carrier protein] reductase: fabG, CEQ07_11060.
23. (3R)-3-Hydroxytetradecanoyl-[acyl-carrier protein] <=> trans-Tetradec-2-enoyl-[acp]. (3R)-3-Hydroxytetradecanoyl-[acyl-carrier protein] <=> trans-Tetradec-2-enoyl-[acp] + H2O (R04568, EC 4.2.1.59). Catalysed by 3-hydroxyacyl-[acyl-carrier-protein] dehydratase: fabZ.
24. trans-Tetradec-2-enoyl-[acp] <=> Tetradecanoyl-[acp]. Tetradecanoyl-[acp] + NAD+ <=> trans-Tetradec-2-enoyl-[acp] + NADH + H+ (R04966, EC 1.3.1.9). Catalysed by enoyl-[acyl-carrier protein] reductase I: CEQ07_02455, CEQ07_10805. Alternatively: Tetradecanoyl-[acp] + NADP+ <=> trans-Tetradec-2-enoyl-[acp] + NADPH + H+ (R04967, EC 1.3.1.10). Catalysed by enoyl-[acyl-carrier protein] reductase I: CEQ07_02455, CEQ07_10805.
25. Tetradecanoyl-[acp] + Malonyl-[acyl-carrier protein] => 3-Oxohexadecanoyl-[acp]. Tetradecanoyl-[acp] + Malonyl-[acyl-carrier protein] <=> 3-Oxohexadecanoyl-[acp] + CO2 + Acyl-carrier protein (R04968, EC 2.3.1.179). Catalysed by 3-oxoacyl-[acyl-carrier-protein] synthase II: fabF.
26. 3-Oxohexadecanoyl-[acp] <=> (3R)-3-Hydroxypalmitoyl-[acyl-carrier protein]. (3R)-3-Hydroxypalmitoyl-[acyl-carrier protein] + NADP+ <=> 3-Oxohexadecanoyl-[acp] + NADPH + H+ (R04543, EC 1.1.1.100). Catalysed by 3-oxoacyl-[acyl-carrier protein] reductase: fabG, CEQ07_11060.
27. (3R)-3-Hydroxypalmitoyl-[acyl-carrier protein] <=> trans-Hexadec-2-enoyl-[acp]. (3R)-3-Hydroxypalmitoyl-[acyl-carrier protein] <=> trans-Hexadec-2-enoyl-[acp] + H2O (R04544, EC 4.2.1.59). Catalysed by 3-hydroxyacyl-[acyl-carrier-protein] dehydratase: fabZ.
28. trans-Hexadec-2-enoyl-[acp] <=> Hexadecanoyl-[acp]. Hexadecanoyl-[acp] + NAD+ <=> trans-Hexadec-2-enoyl-[acp] + NADH + H+ (R04969, EC 1.3.1.9). Catalysed by enoyl-[acyl-carrier protein] reductase I: CEQ07_02455, CEQ07_10805. Alternatively: Hexadecanoyl-[acp] + NADP+ <=> trans-Hexadec-2-enoyl-[acp] + NADPH + H+ (R04970, EC 1.3.1.10). Catalysed by enoyl-[acyl-carrier protein] reductase I: CEQ07_02455, CEQ07_10805.

Fatty acid biosynthesis, initiation (module M00082, complete in this genome)
1. Acetyl-CoA <=> Malonyl-CoA. ATP + Acetyl-CoA + HCO3- <=> ADP + Orthophosphate + Malonyl-CoA (R00742, EC 6.4.1.2). Catalysed by acetyl-CoA carboxylase, biotin carboxylase subunit: accC (CEQ07_01045); acetyl-CoA carboxylase carboxyl transferase subunit alpha: CEQ07_07735; acetyl-CoA carboxylase carboxyl transferase subunit beta: CEQ07_08035; acetyl-CoA carboxylase biotin carboxyl carrier protein: CEQ07_01040.
2. Malonyl-CoA => Malonyl-[acyl-carrier protein]. Malonyl-CoA + Acyl-carrier protein <=> CoA + Malonyl-[acyl-carrier protein] (R01626, EC 2.3.1.39). Catalysed by [acyl-carrier-protein] S-malonyltransferase: fabD (CEQ07_08955).
3. From the substrate of step 1: Acetyl-CoA => Acetyl-[acyl-carrier protein]. Reaction R01624. No gene is listed for this step.
4. Acetyl-[acyl-carrier protein] + Malonyl-[acyl-carrier protein] => Acetoacetyl-[acp]. Reaction R04355 (fabF), as in step 1 of module M00083.
* Alternative to steps 3-4: Acetyl-CoA + Malonyl-[acyl-carrier protein] => Acetoacetyl-[acp]. Acetyl-CoA + Malonyl-[acyl-carrier protein] <=> Acetoacetyl-[acp] + CoA + CO2 (R10707, EC 2.3.1.180). Catalysed by 3-oxoacyl-[acyl-carrier-protein] synthase III: CEQ07_08960.

Further reactions
* Hexadecanoic acid => Palmitoyl-CoA. ATP + Hexadecanoic acid + CoA <=> AMP + Palmitoyl-CoA + Diphosphate (R01280, EC 6.2.1.3). Catalysed by long-chain-fatty-acid---CoA ligase: CEQ07_00455.
* Acyl-[acyl-carrier protein] + Malonyl-[acyl-carrier protein] => 3-Oxoacyl-[acyl-carrier protein]. Acyl-[acyl-carrier protein] + Malonyl-[acyl-carrier protein] <=> 3-Oxoacyl-[acyl-carrier protein] + CO2 + Acyl-carrier protein (R02768, EC 2.3.1.179). Catalysed by 3-oxoacyl-[acyl-carrier-protein] synthase II: fabF.
* 3-Oxoacyl-[acyl-carrier protein] <=> (3R)-3-Hydroxyacyl-[acyl-carrier protein]. (3R)-3-Hydroxyacyl-[acyl-carrier protein] + NADP+ <=> 3-Oxoacyl-[acyl-carrier protein] + NADPH + H+ (R02767, EC 1.1.1.100). Catalysed by 3-oxoacyl-[acyl-carrier protein] reductase: fabG, CEQ07_11060.
* (3R)-3-Hydroxyacyl-[acyl-carrier protein] <=> trans-2,3-Dehydroacyl-[acyl-carrier protein]. (3R)-3-Hydroxyacyl-[acyl-carrier protein] <=> trans-2,3-Dehydroacyl-[acyl-carrier protein] + H2O (R10208, EC 4.2.1.59). Catalysed by 3-hydroxyacyl-[acyl-carrier-protein] dehydratase: fabZ.
* trans-2,3-Dehydroacyl-[acyl-carrier protein] <=> Acyl-[acyl-carrier protein]. Acyl-[acyl-carrier protein] + NAD+ <=> trans-2,3-Dehydroacyl-[acyl-carrier protein] + NADH + H+ (R01403, EC 1.3.1.9). Catalysed by enoyl-[acyl-carrier protein] reductase I: CEQ07_02455, CEQ07_10805.
* trans-2,3-Dehydroacyl-[acyl-carrier protein] <=> Acyl-[acyl-carrier protein]. Acyl-[acyl-carrier protein] + NADP+ <=> trans-2,3-Dehydroacyl-[acyl-carrier protein] + NADPH + H+ (R01404, EC 1.3.1.10). Catalysed by enoyl-[acyl-carrier protein] reductase I: CEQ07_02455, CEQ07_10805.
* Hexadecanoyl-[acp] + Malonyl-[acyl-carrier protein] => 3-Oxostearoyl-[acp]. Hexadecanoyl-[acp] + Malonyl-[acyl-carrier protein] <=> 3-Oxostearoyl-[acp] + Acyl-carrier protein + CO2 (R07762, EC 2.3.1.179). Catalysed by 3-oxoacyl-[acyl-carrier-protein] synthase II: fabF.
* 3-Oxostearoyl-[acp] <=> (3R)-3-Hydroxyoctadecanoyl-[acyl-carrier protein]. 3-Oxostearoyl-[acp] + NADPH + H+ <=> (3R)-3-Hydroxyoctadecanoyl-[acyl-carrier protein] + NADP+ (R07763, EC 1.1.1.100). Catalysed by 3-oxoacyl-[acyl-carrier protein] reductase: fabG, CEQ07_11060.
* (3R)-3-Hydroxyoctadecanoyl-[acyl-carrier protein] <=> (2E)-Octadecenoyl-[acp]. (3R)-3-Hydroxyoctadecanoyl-[acyl-carrier protein] <=> (2E)-Octadecenoyl-[acp] + H2O (R07764, EC 2.3.1.-, 4.2.1.-). Catalysed by 3-hydroxyacyl-[acyl-carrier-protein] dehydratase: fabZ.
* (2E)-Octadecenoyl-[acp] <=> Octadecanoyl-[acyl-carrier protein]. (2E)-Octadecenoyl-[acp] + NADH + H+ <=> Octadecanoyl-[acyl-carrier protein] + NAD+ (R07765, EC 1.3.1.9). Catalysed by enoyl-[acyl-carrier protein] reductase I: CEQ07_02455, CEQ07_10805.
* Long-chain fatty acid => Long-chain acyl-CoA. ATP + Long-chain fatty acid + CoA <=> AMP + Diphosphate + Long-chain acyl-CoA (R00390, EC 6.2.1.3). Catalysed by long-chain-fatty-acid---CoA ligase: CEQ07_00455.

Other genes on the map
* CEQ07_08945: acyl carrier protein [K02078]

Modules complete in this genome
* beta-Oxidation, acyl-CoA synthesis (M00086)
* Fatty acid biosynthesis, initiation (M00082)
* Fatty acid biosynthesis, elongation (M00083)
